Methylglyoxal degradation in Pseudonaja textilis

Class: Secondary metabolite metabolism. Proteins placed by automatic annotation (unreviewed entries).

Sub-pathway: (R)-lactate from methylglyoxal
Step 1 of 2: lactoylglutathione lyase (EC 4.4.1.5). Genes: GLO1 (A0A670Y8U1)
  (R)-S-lactoylglutathione = methylglyoxal + glutathione [RHEA:19069]
